Cytokine-cytokine receptor interaction - Haliaeetus leucocephalus (bald eagle)
KEGG pathway hle04060
Organism: Haliaeetus leucocephalus (bald eagle) (Eukaryotes > Animals > Birds > Accipitriformes)
Genes are placed on KEGG's reference pathway by orthology. The organism may not use every step.
Only part of this genome's gene assignments is listed here.
Class: Environmental Information Processing > Signaling molecules and interaction

Cytokines are soluble extracellular proteins or glycoproteins that are crucial intercellular regulators and mobilizers of cells engaged in innate as well as adaptive inflammatory host defenses, cell growth, differentiation, cell death, angiogenesis, and development and repair processes aimed at the restoration of homeostasis. Cytokines are released by various cells in the body, usually in response to an activating stimulus, and they induce responses through binding to specific receptors on the cell surface of target cells. Cytokines can be grouped by structure into different families and their receptors can likewise be grouped.

Interactions and regulation (reference wiring, genes placed by orthology):
* Key: -> activation, -| inhibition, => induced expression, =| repressed expression, --- binding, -+- dissociation, ..> indirect effect, -/- lost interaction, ... state change.
* IL6 -> the complex of IL6ST + IL6R
* 104829915 [IFNA]/104838436 [IFNA] -> the complex of IFNAR2 + IFNAR1
* 104835536 [CCL1] -> CCR8/104828413 [CCR8]; ACKR4
* CCL19 -> ACKR4; CCR7
* CCL21 -> ACKR4; CCR7
* 104843161 [CCL4] -> 104828393 [CCR5]
* 104836756 [IL8] group (104836756 [IL8], 104836757 [IL8], 104836831 [IL8], 104836832 [IL8]) -> 104832239 [CXCR2]
* 104836857 [IL2] -> the complex of IL2RG + IL2RB + 104840286 [IL2RA]; the complex of IL2RG + IL2RB
* 104837056 [IL7] -> the complex of IL7R + IL2RG
* IL12A/IL12B/104832340 [IL12B] -> the complex of IL12RB2 + IL12RB1
* IL23A -> the complex of IL12RB1 + IL23R
* 104827847 [IFNB] -> the complex of IFNAR2 + IFNAR1
* IFNG -> the complex of IFNGR2 + IFNGR1
* TNFSF14 -> TNFRSF14
* FASLG -> FAS
* TGFB2 is linked to the complex of TGFBR1 + TGFBR2/104833361 [TGFBR2] (relation type not given)
* TGFB3 is linked to the complex of TGFBR1 + TGFBR2/104833361 [TGFBR2] and the complex of ACVRL1 + TGFBR2/104833361 [TGFBR2] (relation type not given)
* GDF15 is linked to TGFBR2/104833361 [TGFBR2] (relation type not given)
* BMP2/104829341 [BMP2]/104839877 [BMP2] -> the complex of BMPR1A + ACVR2A; the complex of BMPR1A + ACVR2B; the complex of BMPR1A + BMPR2; the complex of ACVR2A + BMPR1B; the complex of BMPR1B + ACVR2B; the complex of BMPR2 + BMPR1B
* BMP4 -> the complex of BMPR1A + ACVR2A; the complex of BMPR1A + ACVR2B; the complex of BMPR1A + BMPR2; the complex of ACVR2A + BMPR1B; the complex of BMPR1B + ACVR2B; the complex of BMPR2 + BMPR1B
* GDF5 -> the complex of BMPR1A + ACVR2A; the complex of BMPR1A + ACVR2B; the complex of BMPR1A + BMPR2; the complex of ACVR2A + BMPR1B; the complex of BMPR1B + ACVR2B; the complex of BMPR2 + BMPR1B
* CCL17 -> CCR4
* CCL5 -> CCR4; 104828393 [CCR5]
* 104839079 [IL9] -> IL2RG
* IL15 -> the complex of 104840239 [IL15RA] + IL2RG + IL2RB
* IL21 -> the complex of IL21R + IL2RG
* EBI3 -> IL6ST
* 104828915 [IL1B] -> the complex of IL1RAP + 104836920 [IL1R1]; IL1R2
* 104828865 [IL1RN] -> IL1R2
* 104828865 [IL1RN] -| the complex of IL1RAP + 104836920 [IL1R1]
* TNFSF15 -> TNFRSF25
* TNFSF10 -> TNFRSF10B
* GDF2 is linked to the complex of ACVRL1 + ACVR2A and the complex of ACVRL1 + BMPR2 (relation type not given)
* BMP10 is linked to the complex of ACVRL1 + ACVR2A and the complex of ACVRL1 + BMPR2 (relation type not given)
* INHA is linked to ACVR2A and ACVR2B (relation type not given)
* BMP3 is linked to ACVR2B (relation type not given)
* GDF7 -> the complex of BMPR1A + ACVR2A; the complex of BMPR1A + ACVR2B; the complex of BMPR1A + BMPR2; the complex of ACVR2A + BMPR1B; the complex of BMPR1B + ACVR2B; the complex of BMPR2 + BMPR1B
* BMP15 -> the complex of BMPR2 + BMPR1B
* CXCL12 -> CXCR4; ACKR3
* CNTF -> the complex of CNTFR + LIFR + IL6ST
* LIF -> the complex of LIFR + IL6ST
* IL18 -> the complex of IL18RAP + IL18R1
* EDA -> EDAR
* EDA -> EDA2R
* NGF -> NGFR
* GDF10 is linked to the complex of ACVR1B + ACVR2A (relation type not given)
* GDF11 is linked to the complex of TGFBR1 + ACVR2A, the complex of TGFBR1 + ACVR2B, the complex of ACVR1B + ACVR2A and the complex of ACVR1B + ACVR2B (relation type not given)
* IL17A -> the complex of IL17RA + 104835498 [IL17RC]
* TNFSF11 -> TNFRSF11B; TNFRSF11A
* INHBA is linked to the complex of ACVR1B + ACVR2A and the complex of ACVR1B + ACVR2B (relation type not given)
* INHBB is linked to the complex of ACVR1B + ACVR2A, the complex of ACVR1B + ACVR2B, the complex of ACVR1C + ACVR2A and the complex of ACVR1C + ACVR2B (relation type not given)
* GDF1 is linked to the complex of ACVR1B + ACVR2A, the complex of ACVR1B + ACVR2B, the complex of ACVR1C + ACVR2A and the complex of ACVR1C + ACVR2B (relation type not given)
* NODAL is linked to the complex of ACVR1B + ACVR2A, the complex of ACVR1B + ACVR2B, the complex of ACVR1C + ACVR2A and the complex of ACVR1C + ACVR2B (relation type not given)
* MSTN -> the complex of TGFBR1 + ACVR2B; the complex of ACVR1B + ACVR2B
* BMP5 -> the complex of ACVR2A + ACVR1; the complex of ACVR1 + ACVR2B; the complex of BMPR2 + ACVR1; the complex of BMPR1A + ACVR2A; the complex of BMPR1A + ACVR2B; the complex of BMPR1A + BMPR2; the complex of BMPR1B + ACVR2A; the complex of BMPR1B + ACVR2B; the complex of BMPR2 + BMPR1B
* BMP6 -> the complex of ACVR2A + ACVR1; the complex of ACVR1 + ACVR2B; the complex of BMPR2 + ACVR1; the complex of BMPR1A + ACVR2A; the complex of BMPR1A + ACVR2B; the complex of BMPR1A + BMPR2; the complex of BMPR1B + ACVR2A; the complex of BMPR1B + ACVR2B; the complex of BMPR2 + BMPR1B
* BMP7 -> the complex of ACVR2A + ACVR1; the complex of ACVR1 + ACVR2B; the complex of BMPR2 + ACVR1; the complex of BMPR1A + ACVR2A; the complex of BMPR1A + ACVR2B; the complex of BMPR1A + BMPR2; the complex of BMPR1B + ACVR2A; the complex of BMPR1B + ACVR2B; the complex of BMPR2 + BMPR1B
* 104837291 [BMP8] -> the complex of ACVR2A + ACVR1; the complex of ACVR1 + ACVR2B; the complex of BMPR2 + ACVR1; the complex of BMPR1A + ACVR2A; the complex of BMPR1A + ACVR2B; the complex of BMPR1A + BMPR2; the complex of BMPR1B + ACVR2A; the complex of BMPR1B + ACVR2B; the complex of BMPR2 + BMPR1B
* 104831847 [XCL] -> XCR1
* IL10 -> the complex of IL10RB + IL10RA
* 104841440 [IL17F] -> the complex of IL17RA + 104835498 [IL17RC]
* CD40LG -> CD40
* GDF9 is linked to the complex of ACVR1B + BMPR2 (relation type not given)
* CCL20 -> CCR6
* CX3CL1 -> CX3CR1
* 104827962 [GH] -> GHR
* PRL/104835877 [PRL] -> PRLR
* THPO -> MPL
* 104839523 [IL20] -> the complex of IL20RA + IL20RB; IL20RB
* IL22 -> IL10RB
* IL16 -> 104831770 [CD4]
* TNFSF13B -> TNFRSF17; TNFRSF13B; TNFRSF13C
* AMH is linked to ACVR1 and BMPR1A (relation type not given)
* CSF3 -> CSF3R
* 104838248 [IFNL2_3] -> IL10RB
* IL34 -> CSF1R
* CSF1 -> CSF1R

Genes:
* NGF (104838614): nerve growth factor, beta [K02582]
* NGFR (104842853): tumor necrosis factor receptor superfamily member 16 [K02583]
* TNFRSF1A (104831721): tumor necrosis factor receptor superfamily member 1A [K03158]
* CD40 (104833147): tumor necrosis factor receptor superfamily member 5 [K03160]
* CD40LG (104834828): tumor necrosis factor ligand superfamily member 5 [K03161]
* CCR4 (104833765): C-C chemokine receptor type 4 [K04179]
* 104828393: C-C chemokine receptor type 5-like [K04180]
* CCR6 (104839615): C-C chemokine receptor type 6 [K04181]
* CCR7 (104842913): C-C chemokine receptor type 7 [K04182]
* 104828413: C-C chemokine receptor type 8 [K04183]
* CCR8 (104833767): C-C chemokine receptor type 8 [K04183]
* CCR9 (104828414): C-C chemokine receptor type 9 [K04184]
* CCR10 (104843047): C-C chemokine receptor type 10 [K04185]
* ACKR4 (104828384): atypical chemokine receptor 4 [K04186]
* CXCR4 (104836529): C-X-C chemokine receptor type 4 [K04189]
* CXCR5 (104836366): C-X-C chemokine receptor type 5 [K04190]
* CXCR6 (104828396): C-X-C chemokine receptor type 6 [K04191]
* CX3CR1 (104833766): CX3C chemokine receptor 1 [K04192]
* XCR1 (104828395): XC chemokine receptor 1 [K04193]
* ACKR3 (104838257): C-X-C chemokine receptor type 7 (atypical chemokine receptor 3) [K04304]
* 104836920: interleukin 1 receptor type I [K04386]
* IL1R2 (104836922): interleukin 1 receptor type II [K04387]
* 104833361: TGF-beta receptor type-2-like [K04388; EC 2.7.11.30]
* TGFBR2 (104842182): TGF-beta receptor type-2 [K04388; EC 2.7.11.30]
* FASLG (104840355): tumor necrosis factor ligand superfamily member 6 [K04389]
* FAS (104830253): tumor necrosis factor receptor superfamily member 6 [K04390]
* 104828915: interleukin-1 beta-like [K04519]
* BMP4 (104839481): bone morphogenetic protein 4 [K04662]
* BMP5 (104831053): bone morphogenetic protein 5 [K04663]
* GDF5 (104841981): growth differentiation factor 5 [K04664]
* AMH (104831202): anti-mullerian hormone [K04665]
* NODAL (104828966): nodal [K04666]
* INHBA (104840669): inhibin beta A chain [K04667]
* ACVR2A (104836541): activin receptor type-2A [K04670; EC 2.7.11.30]
* BMPR2 (104830180): bone morphogenetic protein receptor type-2 [K04671; EC 2.7.11.30]
* BMPR1A (104831950): bone morphogenetic protein receptor type-1A isoform X1 [K04673; EC 2.7.11.30]
* TGFBR1 (104837652): TGF-beta receptor type-1 [K04674; EC 2.7.11.30]
* ACVR1 (104829033): activin receptor type-1 [K04675; EC 2.7.11.30]
* IFNG (104828216): interferon gamma [K04687]
* TNFSF10 (104835094): tumor necrosis factor ligand superfamily member 10 [K04721]
* TNFRSF10B (104828839): tumor necrosis factor receptor superfamily member 10A/B [K04722]
* IL1RAP (104835187): interleukin 1 receptor accessory protein [K04723]
* 104832239: C-X-C chemokine receptor type 2 [K05050]
* IL6R (104829729): interleukin 6 receptor [K05055]
* IL11RA (104829781): interleukin 11 receptor alpha [K05056]
* OSMR (104843081): oncostatin M receptor [K05057]
* LIFR (104843082): leukemia inhibitory factor receptor [K05058]
* CNTFR (104829772): ciliary neurotrophic factor receptor [K05059]
* IL6ST (104839948): interleukin 6 signal transducer [K05060]
* CSF3R (104837087): granulocyte colony-stimulating factor receptor [K05061]
* LEPR (104828079): leptin receptor [K05062]
* IL12RB1 (104828560): interleukin 12 receptor beta-1 [K05063]
* IL12RB2 (104828073): interleukin 12 receptor beta-2 [K05064]
* IL23R (104828090): interleukin 23 receptor [K05065]
* IL5RA (104835276): interleukin 5 receptor alpha [K05067]
* 104840286: interleukin 2 receptor alpha [K05068]
* IL2RB (104842809): interleukin 2 receptor beta [K05069]
* IL2RG (104830423): interleukin 2 receptor gamma [K05070]
* IL4R (104833672): interleukin 4 receptor [K05071]
* IL7R (104830620): interleukin 7 receptor [K05072]
* 104840239: interleukin 15 receptor alpha [K05074]
* IL21R (104833674): interleukin 21 receptor [K05075]
* IL13RA1 (104834887): interleukin 13 receptor alpha-1 [K05076]
* IL13RA2 (104830414): interleukin 13 receptor alpha-2 [K05077]
* CRLF2 (104839875): thymic stromal-derived lymphopoietin receptor [K05078]
* GHR (104843071): growth hormone receptor [K05080]
* PRLR (104830607): prolactin receptor [K05081]
* MPL (104841087): thrombopoietin receptor [K05082]
* CSF1R (104838897): macrophage colony-stimulating factor 1 receptor [K05090; EC 2.7.10.1]
* IFNAR1 (104842759): interferon receptor 1 [K05130]
* IFNAR2 (104842735): interferon receptor 2 [K05131]
* IFNGR1 (104836420): interferon gamma receptor 1 [K05132]
* IFNGR2 (104835890): interferon gamma receptor 2 [K05133]
* IL10RA (104836393): interleukin 10 receptor alpha [K05134]
* IL10RB (104842760): interleukin 10 receptor beta [K05135]
* IL20RA (104836211): interleukin 20 receptor alpha [K05136]
* IL20RB (104838598): interleukin 20 receptor beta [K05137]
* TNFRSF1B (104838014): tumor necrosis factor receptor superfamily member 1B [K05141]
* TNFRSF4 (104837929): tumor necrosis factor receptor superfamily member 4 [K05142]
* TNFRSF8 (104837877): tumor necrosis factor receptor superfamily member 8 [K05145]
* TNFRSF11A (104843203): tumor necrosis factor receptor superfamily member 11A [K05147]
* TNFRSF11B (104837691): tumor necrosis factor receptor superfamily member 11B [K05148]
* TNFRSF13B (104833600): tumor necrosis factor receptor superfamily member 13B [K05150]
* TNFRSF13C (104838649): tumor necrosis factor receptor superfamily member 13C [K05151]
* TNFRSF14 (104832016): tumor necrosis factor receptor superfamily member 14 [K05152]
* TNFRSF17 (104838633): tumor necrosis factor receptor superfamily member 17 [K05153]
* TNFRSF18 (104837930): tumor necrosis factor receptor superfamily member 18 [K05154]
* TNFRSF19 (104834954): tumor necrosis factor receptor superfamily member 19 [K05155]
* RELT (104837545): tumor necrosis factor receptor superfamily member 19-like [K05156]
* TNFRSF21 (104842170): tumor necrosis factor receptor superfamily member 21 [K05157]
* TNFRSF25 (104830470): tumor necrosis factor receptor superfamily member 25 [K05160]
* EDAR (104836896): tumor necrosis factor receptor superfamily member EDAR [K05162]
* EDA2R (104834855): tumor necrosis factor receptor superfamily member 27 [K05163]
* IL17RA (104830929): interleukin 17 receptor A [K05164]
* 104835498: interleukin 17 receptor C [K05166]
* IL33R (104836918): interleukin 1 receptor-like 1 [K05171]
* 104836919: interleukin 1 receptor-like 2 [K05172]
* IL18R1 (104836917): interleukin 18 receptor 1 [K05173]
* IL18RAP (104836916): interleukin 18 receptor accessory protein [K05174]
* IL6 (104838075): interleukin 6 [K05405]
* IL12A (104842575): interleukin-12 subunit alpha [K05406]
* 104829915: interferon epsilon-like [K05414]
* 104838436: interferon omega-1-like [K05414]
* 104827847: interferon beta [K05415]
* LIF (104829244): leukemia inhibitory factor [K05419]
* CNTF (104832080): ciliary neurotrophic factor [K05420]
* CSF3 (104842907): granulocyte colony-stimulating factor [K05423]
* 104832340: interleukin 12B [K05425]
* IL12B (104839011): interleukin-12 subunit beta [K05425]
* IL23A (104830350): interleukin 23 subunit alpha [K05426]
* 104836857: interleukin-15-like [K05429]
* 104837056: uncharacterized protein LOC104837056 [K05431]
* 104839079: interleukin 9 [K05432]
* IL15 (104831392): interleukin 15 [K05433]
* IL21 (104836858): interleukin 21 [K05434]
* 104827962: growth hormone [K05438]
* PRL (104835264): prolactin [K05439]
* 104835877: prolactin [K05439]
* IL10 (104839037): interleukin-10 [K05443]
* IL22 (104828217): interleukin 22 [K05445]
* CSF1 (104842446): macrophage colony-stimulating factor 1 [K05453]
* TNFSF11 (104837359): tumor necrosis factor ligand superfamily member 11 [K05473]
* TNFSF13B (104838540): tumor necrosis factor ligand superfamily member 13B [K05476]
* TNFSF14 (104832624): tumor necrosis factor ligand superfamily member 14 [K05477]
* TNFSF15 (104833965): tumor necrosis factor ligand superfamily member 15 [K05478]
* EDA (104834860): ectodysplasin-A [K05480]
* 104828865: interleukin 1 receptor antagonist [K05481]
* IL18 (104836409): interleukin 18 [K05482]
* IL17A (104841439): interleukin 17A [K05489]
* IL17B (104839001): interleukin 17B [K05490]
* IL17C (104839427): interleukin 17C [K05491]
* 104841440: interleukin 17F [K05494]
* GDF1 (104829137): growth differentiation factor 1 [K05495]
* BMP3 (104836825): bone morphogenetic protein 3 [K05496]
* MSTN (104829529): growth differentiation factor 8 [K05497]
* BMP15 (104831477): bone morphogenetic protein 15 [K05498]
* INHA (104831941): inhibin, alpha [K05500]
* GDF2 (104829320): growth differentiation factor 2 [K05503]
* GDF15 (104828555): growth differentiation factor 15 [K05504]
* 104831847: C motif chemokine [K05507]
* CX3CL1 (104842673): C-X3-C motif chemokine 1 [K05508]
* CCL19 (104829780): C-C motif chemokine 19 [K05512]
* 104835536: C-C motif chemokine 1 [K05514]
* 104831770: T-cell surface glycoprotein CD4 [K06454]
* THPO (104835207): thrombopoietin [K06854]
* 104836756: interleukin-8 [K10030]
* 104836757: interleukin-8-like [K10030]
* 104836831: interleukin-8-like [K10030]
* 104836832: interleukin-8-like [K10030]
* CXCL12 (104829311): stromal cell-derived factor 1 [K10031]
* CXCL14 (104838863): C-X-C motif chemokine 14 [K10033]
* CCL5 (104843158): C-C motif chemokine 5 [K12499]
* 104843161: C-C motif chemokine 4 homolog isoform X1 [K12964]
* TGFB2 (104828464): transforming growth factor beta-2 [K13376]
* TGFB3 (104841819): transforming growth factor beta-3 [K13377]
* ACVR1B (104831146): activin receptor type-1B [K13567; EC 2.7.11.30]
* ACVR1C (104829036): activin receptor type-1C [K13568; EC 2.7.11.30]
* BMPR1B (104843308): bone morphogenetic protein receptor type-1B [K13578; EC 2.7.11.30]
* ACVRL1 (104831145): serine\/threonine-protein kinase receptor R3 [K13594; EC 2.7.11.30]
* ACVR2B (104843334): activin receptor type-2B [K13596; EC 2.7.11.30]
* CCL20 (104832238): C-C motif chemokine 20 [K14625]
* CCL21 (104829771): C-C motif chemokine 21 [K16062]
* BMP6 (104835364): bone morphogenetic protein 6 [K16620]
* BMP7 (104833203): bone morphogenetic protein 7 [K16621]
* 104837291: bone morphogenetic protein 8 [K16622]
* GDF7 (104842163): growth differentiation factor 7 [K20013]
* CCL17 (104841628): C-C motif chemokine 17 [K21083]
* 104829341: bone morphogenetic protein 7-like [K21283]
* BMP2 (104836449): bone morphogenetic protein 2 [K21283]
* 104839877: bone morphogenetic protein 2-B-like [K21283]
* IL16 (104834533): interleukin 16 [K22628]
* 104839949: interleukin 31 receptor subunit alpha [K22630]
* IL34 (104842004): interleukin 34 [K22633]
* 104839523: interleukin 20 [K22667]
* 104838248: interferon lambda 2/3 [K22669]
* BMP10 (104828889): bone morphogenetic protein 10 [K22670]
* GDF9 (104838838): growth differentiation factor 9 [K22673]
* GDF10 (104829344): growth differentiation factor 10 [K22674]
* GDF11 (104830335): growth differentiation factor 11 [K22679]
* INHBB (104833271): inhibin beta B chain [K22687]
* EBI3 (104828576): interleukin 27 subunit beta [K24476]
* RELL1 (104836084): RELT-like protein [K26541]
* RELL2 (104839063): RELT-like protein [K26541]
